siroheme biosynthesis

Organism: Zea mays
Source: CornCyc table of 20230103 (computationally predicted pathway/genome database)

Identifier: PWY-5194
Pathway class: Porphyrin Compound Biosynthesis
Linked pathways: uroporphyrinogen-III -> tetrapyrrole biosynthesis I (from glutamate)
Evidence in the reference record: experimental

Summary (from the reference record of this pathway):
General background: Siroheme is an iron-containing isobacteriochlorin, a modified tetrapyrrole similar in structure to both heme and chlorophyll that was discovered in 1973 [PMID 4583265]. Siroheme is covalently coupled to an iron-sulfur cluster ([FeS]) to form an electronically integrated metallo-cofactor for delivering electrons to substrate. Siroheme biosynthesis starts by the same route as other tetrapyrroles (see tetrapyrrole biosynthesis I (from glutamate)) and branches out on the intermediate uroporphyrinogen-III. Methylation of uroporphyrinogen-III directs it toward siroheme biosynthesis (this pathway), a heme-like prosthetic group that is found in only two but indispensable plant enzymes, sulfite and nitrite reductases [PMID 9006913]. On the other side decarboxylation of uroporphyrinogen-III results in chlorophyllide a biosynthesis I (aerobic, light-dependent) [PMID 14633982] and/or heme biosynthesis II (anaerobic) [PMID 17416636]. About the pathway: For siroheme synthesis, methylation occurs at positions 2 and 7, forming dihydrosirohydrochlorin (also known as precorrin-2) [PMID 8953249] [PMID 9006913]. The enzyme that catalyzes this reaction(s), uroporphyrin III methyltransferase, requires S-adenosyl-L-methionine as a methyl donor, and has been located in the chloroplast which coincides with the localization of other tetrapyrrole biosynthetic enzymes as well as sulfite and nitrite reductase, for which siroheme constitutes a prosthetic group. For instance, through nitrate metabolism many diverse responses at the mRNA level in Arabidopsis thaliana have been demonstrated to occur that involve various enzymes of essential metabolic and signaling pathways [PMID 10948265]. In contrast to the trifunctional counterpart enzyme in bacteria the corresponding steps in plants are catalyzed by single enzymes [PMID 9006913]. The second step of the three step pathway to siroheme, the oxidation of precorrin-2 to sirohydrochlorin is catalyzed by precorrin-2 dehydrogenase, an enzyme that has not yet been characterized in plants. The final step, the chalation of ferrous iron to sirohydrochlorin forming siroheme is catalyzed by sirohydrochlorin ferrochelatase possessing an integral Fe-S center which has been discussed as indication to the close association with the metabolism of sulfur and iron [PMID 15545265].

Reactions in order:
1. S-adenosyl-L-methionine + uroporphyrinogen-III => H+ + S-adenosyl-L-homocysteine + precorrin-1 (EC 2.1.1.107; UROPORIIIMETHYLTRANSA-RXN)
   enzyme: uroporphyrinogen-III C-methyltransferase, encoded by Zm00001eb159150, Zm00001eb358930
2. S-adenosyl-L-methionine + precorrin-1 => S-adenosyl-L-homocysteine + precorrin-2 (EC 2.1.1.107; RXN-8675)
   enzyme: uroporphyrinogen-III C-methyltransferase, encoded by Zm00001eb159150, Zm00001eb358930
3. precorrin-2 + NAD+ => 2 H+ + sirohydrochlorin + NADH (EC 1.3.1.76; DIMETHUROPORDEHYDROG-RXN)
   no enzyme is linked to this step in the database
4. sirohydrochlorin + Fe2+ => 2 H+ + siroheme (EC 4.99.1.4; SIROHEME-FERROCHELAT-RXN)
   enzyme: sirohydrochlorin ferrochelatase, encoded by Zm00001eb072570, Zm00001eb085260

Genes (4): Zm00001eb159150, Zm00001eb358930, Zm00001eb072570, Zm00001eb085260
